Slc10a6
Organism: Rattus norvegicus (translated from human by orthology)
Identifier: Q70EX6
Protein name: Sodium-dependent organic anion transporter

Regulation collected from pathway and interaction resources:
1. E2f4 regulates transcription of Slc10a6 [HTRIdb; PMID 17531812]